Organism: Mus musculus (translated from human by orthology)

Regulation collected from pathway and interaction resources:
Dkk1 (Dickkopf-related protein 1) inhibits [this gene product] [ACSN, CellChatDB-cofactors; PMID 11448771, 17804805, 22807036]
Wif1 (Wnt inhibitory factor 1) inhibits [this gene product] [CellChatDB-cofactors, CellPhoneDB, HINT, IntAct, Lit-BM-17, NetPath, Wang; PMID 22986341, 26342861, 19755491]
Notum (Palmitoleoyl-protein carboxylesterase NOTUM) inhibits [this gene product] [CellChatDB-cofactors, DIP, HINT; PMID 25731175]
Sfrp4 (Secreted frizzled-related sequence protein 4) inhibits [this gene product] [CellChatDB-cofactors, CellPhoneDB, NetPath, Wang; PMID 18567805]
Signalling regulators without a cited paper, each inhibits [this gene product]: Cer1, Sfrp1, Sfrp2, Sfrp5 [CellChatDB-cofactors, CellPhoneDB, Wang]; Dkk2, Dkk4, Draxin, Igfbp4, Serpinf1, Sost, Sostdc1 [CellChatDB-cofactors]; Frzb [CellChatDB-cofactors, CellPhoneDB]
Signalling regulators without a cited paper, each activates [this gene product]: Gli1, Gli2, Gli3 [Wang]; Porcn [CellChatDB-cofactors, Wang]; Rspo1, Rspo2, Rspo3, Rspo4 [CellChatDB-cofactors]
Transcription factors without a cited paper, each regulates transcription of [this gene product]: Esr1 [PAZAR, RegNetwork, TRED, DoRothEA confidence A]
Binding partners, no direction known: Daam1 [Cui2007, Wang]; Dvl2 [Cui2007, Wang]; Rtkn [Cui2007, Wang]; Strn4 [HPRD, SPIKE; PMID 16169070]

Target: Wnt7a
Identifier: P24383
Protein name: Protein Wnt-7a